A KEGG organism pathway
Organism: Desulfosudis oleivorans (Prokaryotes > Bacteria > Thermodesulfobacteriota > Desulfosudis)
The steps and any description are KEGG's general ones. This genome's genes are matched to them by orthology.

[Interactions and regulation (reference wiring, genes placed by orthology)]
  Orthophosphate is linked to Dole_1931 [phoR] (relation type not given).
  Dole_1931 [phoR] activates Dole_1930 [phoB] by phosphorylation.
  Dole_0567 [glnD] activates Dole_0552 [glnB]/Dole_0564 [glnB].
  Zinc cation/Lead is linked to Dole_0426 [zraS]/Dole_2808 [zraS] (relation type not given).
  Dole_0426 [zraS]/Dole_2808 [zraS] activates Dole_0427 [zraR]/Dole_2807 [zraR]/Dole_3068 [zraR] by phosphorylation.
  Dole_0427 [zraR]/Dole_2807 [zraR]/Dole_3068 [zraR] induces expression of Dole_0425 [zraP]/Dole_0429 [zraP]/Dole_0927 [zraP].
  Nitrogen is linked to Dole_2738 [ntrY] (relation type not given).
  Dole_2738 [ntrY] activates Dole_2739 [ntrX] by phosphorylation.
  Dole_2739 [ntrX] induces expression of Dole_1785 [nifA].
  Dole_1777 [atoC]/Dole_2401 [atoC] induces expression of Dole_0671 [ACAT] group (Dole_0671 [ACAT], Dole_1476 [ACAT], Dole_1551 [ACAT], Dole_1778 [ACAT], Dole_2160 [ACAT], Dole_2187 [ACAT]).
  The complex of Dole_0516 [pilR] + Dole_0506 [rpoN] induces expression of Dole_0517 [pilA].
  The complex of Dole_0871 [cheA]/Dole_0990 [cheA] + Dole_0205 [mcp] group (Dole_0205 [mcp], Dole_0648 [mcp], Dole_0872 [mcp], Dole_1751 [mcp], Dole_2000 [mcp]) + Dole_0874 [cheW]/Dole_0989 [cheW] activates Dole_0876 [cheY]/Dole_0880 [cheY]/Dole_1059 [cheY] and Dole_0878 [cheB]/Dole_0988 [cheB] by phosphorylation.
  Dole_0878 [cheB]/Dole_0988 [cheB] inhibits Dole_0205 [mcp] group by demethylation.
  Dole_0875 [cheR]/Dole_0987 [cheR] activates Dole_0205 [mcp] group by methylation.

[Genes]
  Dole_1931: PAS/PAC sensor signal transduction histidine kinase [K07636; EC 2.7.13.3]
  Dole_1930: two component transcriptional regulator, winged helix family [K07657]
  Dole_1925: phosphate binding protein [K02040]
  Dole_0223: response regulator receiver protein [K07659]
  Dole_2815: protease Do [K04771; EC 3.4.21.107]
  Dole_2300: protein of unknown function DUF112 transmembrane [K07793]
  Dole_2301: conserved hypothetical protein [K07795]
  Dole_0001: chromosomal replication initiator protein DnaA [K02313]
  Dole_0567: UTP-GlnB uridylyltransferase, GlnD [K00990; EC 2.7.7.59]
  Dole_0552: nitrogen regulatory protein P-II [K04751]
  Dole_0564: nitrogen regulatory protein P-II [K04751]
  Dole_2272: glutamine synthetase catalytic region [K01915; EC 6.3.1.2]
  Dole_2273: glutamine synthetase, type I [K01915; EC 6.3.1.2]
  Dole_2738: PAS/PAC sensor signal transduction histidine kinase [K13598; EC 2.7.13.3]
  Dole_2739: putative two component, sigma54 specific, transcriptional regulator, Fis family [K13599]
  Dole_1785: transcriptional regulator, NifA subfamily, Fis Family [K02584]
  Dole_0426: signal transduction histidine kinase, nitrogen specific, NtrB [K07709; EC 2.7.13.3]
  Dole_2808: PAS/PAC sensor signal transduction histidine kinase [K07709; EC 2.7.13.3]
  Dole_0427: two component, sigma54 specific, transcriptional regulator, Fis family [K07713]
  Dole_2807: two component, sigma54 specific, transcriptional regulator, Fis family [K07713]
  Dole_3068: PAS modulated sigma54 specific transcriptional regulator, Fis family [K07713]
  Dole_0425: zinc-resistance associated protein [K07803]
  Dole_0429: zinc-resistance associated protein [K07803]
  Dole_0927: hypothetical protein [K07803]
  Dole_1777: two component, sigma54 specific, transcriptional regulator, Fis family [K07714]
  Dole_2401: two component, sigma54 specific, transcriptional regulator, Fis family [K07714]
  Dole_0671: acetyl-CoA acetyltransferase [K00626; EC 2.3.1.9]
  Dole_1476: acetyl-CoA acetyltransferase [K00626; EC 2.3.1.9]
  Dole_1551: Propanoyl-CoA C-acyltransferase [K00626; EC 2.3.1.9]
  Dole_1778: acetyl-CoA acetyltransferase [K00626; EC 2.3.1.9]
  Dole_2160: acetyl-CoA acetyltransferase [K00626; EC 2.3.1.9]
  Dole_2187: acetyl-CoA acetyltransferase [K00626; EC 2.3.1.9]
  Dole_0516: two component, sigma54 specific, transcriptional regulator, Fis family [K02667]
  Dole_0506: RNA polymerase, sigma 54 subunit, RpoN [K03092]
  Dole_0517: tfp pilus assembly protein, major pilin [K02650]
  Dole_0875: MCP methyltransferase, CheR-type [K00575; EC 2.1.1.80]
  Dole_0987: MCP methyltransferase, CheR-type [K00575; EC 2.1.1.80]
  Dole_0205: methyl-accepting chemotaxis sensory transducer [K03406]
  Dole_0648: methyl-accepting chemotaxis sensory transducer [K03406]
  Dole_0872: methyl-accepting chemotaxis sensory transducer [K03406]
  Dole_1751: methyl-accepting chemotaxis sensory transducer [K03406]
  Dole_2000: methyl-accepting chemotaxis sensory transducer [K03406]
  Dole_0874: CheW protein [K03408]
  Dole_0989: CheW protein [K03408]
  Dole_0871: CheA signal transduction histidine kinase [K03407; EC 2.7.13.3]
  Dole_0990: CheA signal transduction histidine kinase [K03407; EC 2.7.13.3]
  Dole_0876: response regulator receiver protein [K03413]
  Dole_0880: response regulator receiver protein [K03413]
  Dole_1059: response regulator receiver protein [K03413]
  Dole_0878: response regulator receiver modulated CheB methylesterase [K03412; EC 3.1.1.61, 3.5.1.44]
  Dole_0988: response regulator receiver modulated CheB methylesterase [K03412; EC 3.1.1.61, 3.5.1.44]
  Dole_3271: response regulator receiver protein [K11443]
  Dole_2003: TRAP dicarboxylate transporter-DctP subunit [K11688]
  Dole_3074: TRAP dicarboxylate transporter-DctP subunit [K11688]
  Dole_3078: TRAP dicarboxylate transporter-DctP subunit [K11688]
  Dole_3104: TRAP dicarboxylate transporter-DctP subunit [K11688]
  Dole_3157: TRAP dicarboxylate transporter-DctP subunit [K11688]
  Dole_3168: TRAP dicarboxylate transporter-DctP subunit [K11688]
  Dole_2002: Tripartite ATP-independent periplasmic transporter DctQ component [K11689]
  Dole_3076: Tripartite ATP-independent periplasmic transporter DctQ component [K11689]
  Dole_3156: Tripartite ATP-independent periplasmic transporter DctQ component [K11689]
  Dole_2001: TRAP dicarboxylate transporter, DctM subunit [K11690]
  Dole_3075: TRAP dicarboxylate transporter, DctM subunit [K11690]
  Dole_3155: TRAP dicarboxylate transporter, DctM subunit [K11690]
  Dole_0067: cyclic nucleotide-binding protein [K10914]
  Dole_2199: cyclic nucleotide-binding protein [K10914]
  Dole_2760: cyclic nucleotide-binding protein [K10914]
  Dole_2649: cytochrome bd ubiquinol oxidase subunit I [K00425; EC 7.1.1.7]
  Dole_2650: cytochrome d ubiquinol oxidase, subunit II [K00426; EC 7.1.1.7]
  Dole_0611: type I secretion outer membrane protein, TolC family [K12340]
  Dole_0806: outer membrane efflux protein [K12340]
  Dole_1217: outer membrane efflux protein [K12340]
  Dole_1629: outer membrane efflux protein [K12340]
  Dole_1658: polysaccharide export protein [K01991]

The pathway described above: Two-component system - Desulfosudis oleivorans
KEGG pathway dol02020
Class: Environmental Information Processing > Signal transduction
